One subsystem of EMBL GEMs Massilia niastensis DSM 21313, a genome-scale metabolic model of Massilia niastensis DSM 21313: 177 reactions and 23 genes (part 2 of 2).
The model file names no subsystems; reactions are grouped by the subsystem or pathway that their identifiers have in BiGG, VMH, KEGG or MetaCyc, so a group may be only a fragment of its pathway.

- 2-Acyl-sn-glycero-3-phosphoglycerol (n-C18:1) + H2O => Glycerophosphoglycerol + H+ + Octadecenoate (n-C18:1) in the cytosol. Lysophospholipase L2 (2-acylglycerophosphoglycerol, n-C18:1), no gene assigned.
- Glycerophosphoglycerol + H2O => Glycerol + Glycerol 3-phosphate + H+ in the cytosol. Glycerophosphodiester phosphodiesterase (Glycerophosphoglycerol) (EC 3.1.4.46), encoded by WP_020655190.1.
- H2O + Phosphatidylglycerophosphate (didodecanoyl, n-C12:0) => Phosphatidylglycerol (didodecanoyl, n-C12:0) + Phosphate in the periplasm. Phosphatidylglycerol phosphate phosphatase (periplasm, n-C14:0) (EC 3.1.3.27), no gene assigned.
- 2 Phosphatidylglycerol (didodecanoyl, n-C12:0) <=> Cardiolipin (tetradodecanoyl, n-C12:0) + Glycerol in the periplasm. Cardiolipin synthase (periplasmic, n-C12:0), encoded by WP_020652690.1 or WP_020653693.1 or WP_020654815.1 or WP_051110008.1.
- Cardiolipin (tetradodecanoyl, n-C12:0) + H2O => H+ + 1,2-didodecanoyl-sn-glycerol 3-phosphate + Phosphatidylglycerol (didodecanoyl, n-C12:0) in the periplasm. Cardiolipin hydrolase (periplasm, n-C12:0), no gene assigned.
- H2O + 1,2-didodecanoyl-sn-glycerol 3-phosphate => 2-dodecanoyl-sn-glycerol 3-phosphate + Dodecanoate (n-C12:0) in the periplasm. Phospholipase A1 (phosphatidate, n-C12:0) (periplasm) (EC 3.1.1.32), encoded by WP_020656809.1.
- H2O + 1,2-didodecanoyl-sn-glycerol 3-phosphate => 1-dodecanoyl-sn-glycerol 3-phosphate + Dodecanoate (n-C12:0) + H+ in the periplasm. Phospholipase A2 (phosphatidate, n-C12:0) (periplasm) (EC 3.1.1.4), encoded by WP_020656809.1.
- 1-dodecanoyl-sn-glycerol 3-phosphate + H2O => Dodecanoate (n-C12:0) + Glycerol 3-phosphate + H+ in the periplasm. Lysophospholipase L1 (2-acylglycerophosphotidate, n-C12:0) (periplasm) (EC 3.1.1.5), encoded by WP_026354248.1.
- H2O + Phosphatidylglycerol (didodecanoyl, n-C12:0) => 2-Acyl-sn-glycero-3-phosphoglycerol (n-C12:0) + Dodecanoate (n-C12:0) + H+ in the periplasm. Phospholipase A1 (phosphatidylglycerol, n-C12:0) (periplasm), encoded by WP_020656809.1.
- H2O + Phosphatidylglycerol (didodecanoyl, n-C12:0) => 1-Acyl-sn-glycero-3-phosphoglycerol (n-C12:0) + Dodecanoate (n-C12:0) + H+ in the periplasm. Phospholipase A2 (phosphatidylglycerol, n-C12:0) (periplasm), encoded by WP_020656809.1.
- 1-Acyl-sn-glycero-3-phosphoglycerol (n-C12:0) + H2O => Dodecanoate (n-C12:0) + Glycerophosphoglycerol + H+ in the periplasm. Lysophospholipase L1 (2-acylglycerophosphoglycerol, n-C12:0) (periplasm), encoded by WP_026354248.1.
- 2 Phosphatidylglycerol (ditetradecanoyl, n-C14:0) <=> Cardiolipin (tetratetradecanoyl, n-C14:0) + Glycerol in the periplasm. Cardiolipin synthase (periplasmic, n-C14:0), encoded by WP_020652690.1 or WP_020653693.1 or WP_020654815.1.
- Cardiolipin (tetratetradecanoyl, n-C14:0) + H2O => H+ + 1,2-ditetradecanoyl-sn-glycerol 3-phosphate + Phosphatidylglycerol (ditetradecanoyl, n-C14:0) in the periplasm. Cardiolipin hydrolase (periplasm, n-C14:0), no gene assigned.
- H2O + 1,2-ditetradecanoyl-sn-glycerol 3-phosphate => 2-tetradecanoyl-sn-glycerol 3-phosphate + Tetradecanoate (n-C14:0) in the periplasm. Phospholipase A1 (phosphatidate, n-C14:0) (periplasm) (EC 3.1.1.32), encoded by WP_020656809.1.
- H2O + 1,2-ditetradecanoyl-sn-glycerol 3-phosphate => 1-tetradecanoyl-sn-glycerol 3-phosphate + H+ + Tetradecanoate (n-C14:0) in the periplasm. Phospholipase A2 (phosphatidate, n-C14:0) (periplasm) (EC 3.1.1.4), encoded by WP_020656809.1.
- 1-tetradecanoyl-sn-glycerol 3-phosphate + H2O => Glycerol 3-phosphate + H+ + Tetradecanoate (n-C14:0) in the periplasm. Lysophospholipase L1 (2-acylglycerophosphotidate, n-C14:0) (periplasm) (EC 3.1.1.5), encoded by WP_026354248.1.
- H2O + Phosphatidylglycerol (ditetradecanoyl, n-C14:0) => 2-Acyl-sn-glycero-3-phosphoglycerol (n-C14:0) + H+ + Tetradecanoate (n-C14:0) in the periplasm. Phospholipase A1 (phosphatidylglycerol, n-C14:0) (periplasm), encoded by WP_020656809.1.
- H2O + Phosphatidylglycerol (ditetradecanoyl, n-C14:0) => 1-Acyl-sn-glycero-3-phosphoglycerol (n-C14:0) + H+ + Tetradecanoate (n-C14:0) in the periplasm. Phospholipase A2 (phosphatidylglycerol, n-C14:0) (periplasm), encoded by WP_020656809.1.
- 1-Acyl-sn-glycero-3-phosphoglycerol (n-C14:0) + H2O => Glycerophosphoglycerol + H+ + Tetradecanoate (n-C14:0) in the periplasm. Lysophospholipase L1 (2-acylglycerophosphoglycerol, n-C14:0) (periplasm), encoded by WP_026354248.1.
- 2 Phosphatidylglycerol (ditetradec-7-enoyl, n-C14:1) <=> Cardiolipin (tetratetradec-7-enoyl, n-C14:1) + Glycerol in the periplasm. Cardiolipin synthase (periplasmic, n-C14:1), encoded by WP_020652690.1 or WP_020653693.1 or WP_020654815.1.
- Cardiolipin (tetratetradec-7-enoyl, n-C14:1) + H2O => H+ + 1,2-ditetradec-7-enoyl-sn-glycerol 3-phosphate + Phosphatidylglycerol (ditetradec-7-enoyl, n-C14:1) in the periplasm. Cardiolipin hydrolase (periplasm, n-C14:1), no gene assigned.
- H2O + 1,2-ditetradec-7-enoyl-sn-glycerol 3-phosphate => 2-tetradec-7-enoyl-sn-glycerol 3-phosphate + Tetradecenoate (n-C14:1) in the periplasm. Phospholipase A1 (phosphatidate, n-C14:1) (periplasm) (EC 3.1.1.32), encoded by WP_020656809.1.
- H2O + 1,2-ditetradec-7-enoyl-sn-glycerol 3-phosphate => 1-tetradec-7-enoyl-sn-glycerol 3-phosphate + H+ + Tetradecenoate (n-C14:1) in the periplasm. Phospholipase A2 (phosphatidate, n-C14:1) (periplasm) (EC 3.1.1.4), encoded by WP_020656809.1.
- 1-tetradec-7-enoyl-sn-glycerol 3-phosphate + H2O => Glycerol 3-phosphate + H+ + Tetradecenoate (n-C14:1) in the periplasm. Lysophospholipase L1 (2-acylglycerophosphotidate, n-C14:1) (periplasm) (EC 3.1.1.5), encoded by WP_026354248.1.
- H2O + Phosphatidylglycerol (ditetradec-7-enoyl, n-C14:1) => 2-Acyl-sn-glycero-3-phosphoglycerol (n-C14:1) + H+ + Tetradecenoate (n-C14:1) in the periplasm. Phospholipase A1 (phosphatidylglycerol, n-C14:1) (periplasm), encoded by WP_020656809.1.
- H2O + Phosphatidylglycerol (ditetradec-7-enoyl, n-C14:1) => 1-Acyl-sn-glycero-3-phosphoglycerol (n-C14:1) + H+ + Tetradecenoate (n-C14:1) in the periplasm. Phospholipase A2 (phosphatidylglycerol, n-C14:1) (periplasm), encoded by WP_020656809.1.
- 1-Acyl-sn-glycero-3-phosphoglycerol (n-C14:1) + H2O => Glycerophosphoglycerol + H+ + Tetradecenoate (n-C14:1) in the periplasm. Lysophospholipase L1 (2-acylglycerophosphoglycerol, n-C14:1) (periplasm), encoded by WP_026354248.1.
- 2 Phosphatidylglycerol (dihexadecanoyl, n-C16:0) <=> Cardiolipin (tetrahexadecanoyl, n-C16:0) + Glycerol in the periplasm. Cardiolipin synthase (periplasmic, n-C16:0), encoded by WP_020652690.1 or WP_020653693.1 or WP_020654815.1 or WP_051110008.1.
- Cardiolipin (tetrahexadecanoyl, n-C16:0) + H2O => H+ + 1,2-dihexadecanoyl-sn-glycerol 3-phosphate + Phosphatidylglycerol (dihexadecanoyl, n-C16:0) in the periplasm. Cardiolipin hydrolase (periplasm, n-C16:0), no gene assigned.
- H2O + 1,2-dihexadecanoyl-sn-glycerol 3-phosphate => 2-hexadecanoyl-sn-glycerol 3-phosphate + Hexadecanoate (n-C16:0) in the periplasm. Phospholipase A1 (phosphatidate, n-C16:0) (periplasm) (EC 3.1.1.32), encoded by WP_020656809.1.
- H2O + 1,2-dihexadecanoyl-sn-glycerol 3-phosphate => 1-hexadecanoyl-sn-glycerol 3-phosphate + H+ + Hexadecanoate (n-C16:0) in the periplasm. Phospholipase A2 (phosphatidate, n-C16:0) (periplasm) (EC 3.1.1.4), encoded by WP_020656809.1.
- 1-hexadecanoyl-sn-glycerol 3-phosphate + H2O => Glycerol 3-phosphate + H+ + Hexadecanoate (n-C16:0) in the periplasm. Lysophospholipase L1 (2-acylglycerophosphotidate, n-C16:0) (periplasm) (EC 3.1.1.5), encoded by WP_026354248.1.
- H2O + Phosphatidylglycerol (dihexadecanoyl, n-C16:0) => 2-Acyl-sn-glycero-3-phosphoglycerol (n-C16:0) + H+ + Hexadecanoate (n-C16:0) in the periplasm. Phospholipase A1 (phosphatidylglycerol, n-C16:0) (periplasm), encoded by WP_020656809.1.
- H2O + Phosphatidylglycerol (dihexadecanoyl, n-C16:0) => 1-Acyl-sn-glycero-3-phosphoglycerol (n-C16:0) + H+ + Hexadecanoate (n-C16:0) in the periplasm. Phospholipase A2 (phosphatidylglycerol, n-C16:0) (periplasm), encoded by WP_020656809.1.
- 1-Acyl-sn-glycero-3-phosphoglycerol (n-C16:0) + H2O => Glycerophosphoglycerol + H+ + Hexadecanoate (n-C16:0) in the periplasm. Lysophospholipase L1 (2-acylglycerophosphoglycerol, n-C16:0) (periplasm), encoded by WP_026354248.1.
- 2 Phosphatidylglycerol (dihexadec-9-enoyl, n-C16:1) <=> Cardiolipin (tetrahexadec-9-enoyl, n-C16:1) + Glycerol in the periplasm. Cardiolipin synthase (periplasmic, n-C16:1), encoded by WP_020652690.1 or WP_020653693.1 or WP_020654815.1 or WP_051110008.1.
- Cardiolipin (tetrahexadec-9-enoyl, n-C16:1) + H2O => H+ + 1,2-dihexadec-9-enoyl-sn-glycerol 3-phosphate + Phosphatidylglycerol (dihexadec-9-enoyl, n-C16:1) in the periplasm. Cardiolipin hydrolase (periplasm, n-C16:1), no gene assigned.
- H2O + 1,2-dihexadec-9-enoyl-sn-glycerol 3-phosphate => 2-hexadec-9-enoyl-sn-glycerol 3-phosphate + Hexadecenoate (n-C16:1) in the periplasm. Phospholipase A1 (phosphatidate, n-C16:1) (periplasm), encoded by WP_020656809.1.
- H2O + 1,2-dihexadec-9-enoyl-sn-glycerol 3-phosphate => 1-hexadec-9-enoyl-sn-glycerol 3-phosphate + H+ + Hexadecenoate (n-C16:1) in the periplasm. Phospholipase A2 (phosphatidate, n-C16:1) (periplasm), encoded by WP_020656809.1.
- 1-hexadec-9-enoyl-sn-glycerol 3-phosphate + H2O => Glycerol 3-phosphate + H+ + Hexadecenoate (n-C16:1) in the periplasm. Lysophospholipase L1 (2-acylglycerophosphotidate, n-C16:1) (periplasm), encoded by WP_026354248.1.
- H2O + Phosphatidylglycerol (dihexadec-9-enoyl, n-C16:1) => 2-Acyl-sn-glycero-3-phosphoglycerol (n-C16:1) + H+ + Hexadecenoate (n-C16:1) in the periplasm. Phospholipase A1 (phosphatidylglycerol, n-C16:1) (periplasm), encoded by WP_020656809.1.
- H2O + Phosphatidylglycerol (dihexadec-9-enoyl, n-C16:1) => 1-Acyl-sn-glycero-3-phosphoglycerol (n-C16:1) + H+ + Hexadecenoate (n-C16:1) in the periplasm. Phospholipase A2 (phosphatidylglycerol, n-C16:1) (periplasm), encoded by WP_020656809.1.
- 1-Acyl-sn-glycero-3-phosphoglycerol (n-C16:1) + H2O => Glycerophosphoglycerol + H+ + Hexadecenoate (n-C16:1) in the periplasm. Lysophospholipase L1 (2-acylglycerophosphoglycerol, n-C16:1) (periplasm), encoded by WP_026354248.1.
- 2 Phosphatidylglycerol (dioctadecanoyl, n-C18:0) <=> Cardiolipin (tetraoctadecanoyl, n-C18:0) + Glycerol in the periplasm. Cardiolipin synthase (periplasmic, n-C18:0), encoded by WP_020652690.1 or WP_020653693.1 or WP_020654815.1 or WP_051110008.1.
- Cardiolipin (tetraoctadecanoyl, n-C18:0) + H2O => H+ + 1,2-dioctadecanoyl-sn-glycerol 3-phosphate + Phosphatidylglycerol (dioctadecanoyl, n-C18:0) in the periplasm. Cardiolipin hydrolase (periplasm, n-C18:0), no gene assigned.
- H2O + 1,2-dioctadecanoyl-sn-glycerol 3-phosphate => 2-octadecanoyl-sn-glycerol 3-phosphate + Octadecanoate (n-C18:0) in the periplasm. Phospholipase A1 (phosphatidate, n-C18:0) (periplasm) (EC 3.1.1.32), encoded by WP_020656809.1.
- H2O + 1,2-dioctadecanoyl-sn-glycerol 3-phosphate => 1-octadecanoyl-sn-glycerol 3-phosphate + H+ + Octadecanoate (n-C18:0) in the periplasm. Phospholipase A2 (phosphatidate, n-C18:0) (periplasm) (EC 3.1.1.4), encoded by WP_020656809.1.
- 1-octadecanoyl-sn-glycerol 3-phosphate + H2O => Glycerol 3-phosphate + H+ + Octadecanoate (n-C18:0) in the periplasm. Lysophospholipase L1 (2-acylglycerophosphotidate, n-C18:0) (periplasm) (EC 3.1.1.5), encoded by WP_026354248.1.
- H2O + Phosphatidylglycerol (dioctadecanoyl, n-C18:0) => 2-Acyl-sn-glycero-3-phosphoglycerol (n-C18:0) + H+ + Octadecanoate (n-C18:0) in the periplasm. Phospholipase A1 (phosphatidylglycerol, n-C18:0) (periplasm), encoded by WP_020656809.1.
- H2O + Phosphatidylglycerol (dioctadecanoyl, n-C18:0) => 1-Acyl-sn-glycero-3-phosphoglycerol (n-C18:0) + H+ + Octadecanoate (n-C18:0) in the periplasm. Phospholipase A2 (phosphatidylglycerol, n-C18:0) (periplasm), encoded by WP_020656809.1.
- 1-Acyl-sn-glycero-3-phosphoglycerol (n-C18:0) + H2O => Glycerophosphoglycerol + H+ + Octadecanoate (n-C18:0) in the periplasm. Lysophospholipase L1 (2-acylglycerophosphoglycerol, n-C18:0) (periplasm), encoded by WP_026354248.1.
- 2 Phosphatidylglycerol (dioctadec-11-enoyl, n-C18:1) <=> Cardiolipin (tetraoctadec-11-enoyl, n-C18:1) + Glycerol in the periplasm. Cardiolipin synthase (periplasmic, n-C18:1), encoded by WP_020652690.1 or WP_020653693.1 or WP_020654815.1 or WP_051110008.1.
- Cardiolipin (tetraoctadec-11-enoyl, n-C18:1) + H2O => H+ + 1,2-dioctadec-11-enoyl-sn-glycerol 3-phosphate + Phosphatidylglycerol (dioctadec-11-enoyl, n-C18:1) in the periplasm. Cardiolipin hydrolase (periplasm, n-C18:1), no gene assigned.
- H2O + 1,2-dioctadec-11-enoyl-sn-glycerol 3-phosphate => 2-octadec-11-enoyl-sn-glycerol 3-phosphate + Octadecenoate (n-C18:1) in the periplasm. Phospholipase A1 (phosphatidate, n-C18:1) (periplasm), encoded by WP_020656809.1.
- H2O + 1,2-dioctadec-11-enoyl-sn-glycerol 3-phosphate => 1-octadec-11-enoyl-sn-glycerol 3-phosphate + H+ + Octadecenoate (n-C18:1) in the periplasm. Phospholipase A2 (phosphatidate, n-C18:1) (periplasm), encoded by WP_020656809.1.
- 1-octadec-11-enoyl-sn-glycerol 3-phosphate + H2O => Glycerol 3-phosphate + H+ + Octadecenoate (n-C18:1) in the periplasm. Lysophospholipase L1 (2-acylglycerophosphotidate, n-C18:1) (periplasm), encoded by WP_026354248.1.
- H2O + Phosphatidylglycerol (dioctadec-11-enoyl, n-C18:1) => 2-Acyl-sn-glycero-3-phosphoglycerol (n-C18:1) + H+ + Octadecenoate (n-C18:1) in the periplasm. Phospholipase A1 (phosphatidylglycerol, n-C18:1) (periplasm), encoded by WP_020656809.1.
- H2O + Phosphatidylglycerol (dioctadec-11-enoyl, n-C18:1) => 1-Acyl-sn-glycero-3-phosphoglycerol (n-C18:1) + H+ + Octadecenoate (n-C18:1) in the periplasm. Phospholipase A2 (phosphatidylglycerol, n-C18:1) (periplasm), encoded by WP_020656809.1.
- 1-Acyl-sn-glycero-3-phosphoglycerol (n-C18:1) + H2O => Glycerophosphoglycerol + H+ + Octadecenoate (n-C18:1) in the periplasm. Lysophospholipase L1 (2-acylglycerophosphoglycerol, n-C18:1) (periplasm), encoded by WP_026354248.1.
- H2O + Phosphatidylglycerophosphate (ditetradecanoyl, n-C14:0) => Phosphatidylglycerol (ditetradecanoyl, n-C14:0) + Phosphate in the periplasm. Phosphatidylglycerol phosphate phosphatase (periplasm, n-C14:0), no gene assigned.
- H2O + Phosphatidylglycerophosphate (ditetradec-7-enoyl, n-C14:1) => Phosphatidylglycerol (ditetradec-7-enoyl, n-C14:1) + Phosphate in the periplasm. Phosphatidylglycerol phosphate phosphatase (periplasm, n-C14:1), no gene assigned.
- H2O + Phosphatidylglycerophosphate (dihexadecanoyl, n-C16:0) => Phosphatidylglycerol (dihexadecanoyl, n-C16:0) + Phosphate in the periplasm. Phosphatidylglycerol phosphate phosphatase (periplasm, n-C16:0) (EC 3.1.3.27), no gene assigned.
- H2O + Phosphatidylglycerophosphate (dihexadec-9-enoyl, n-C16:1) => Phosphatidylglycerol (dihexadec-9-enoyl, n-C16:1) + Phosphate in the periplasm. Phosphatidylglycerol phosphate phosphatase (periplasm, n-C16:1) (EC 3.1.3.27), no gene assigned.
- H2O + Phosphatidylglycerophosphate (dioctadecanoyl, n-C18:0) => Phosphatidylglycerol (dioctadecanoyl, n-C18:0) + Phosphate in the periplasm. Phosphatidylglycerol phosphate phosphatase (periplasm, n-C18:0) (EC 3.1.3.27), no gene assigned.
- H2O + Phosphatidylglycerophosphate (dioctadec-11-enoyl, n-C18:1) => Phosphatidylglycerol (dioctadec-11-enoyl, n-C18:1) + Phosphate in the periplasm. Phosphatidylglycerol phosphate phosphatase (periplasm, n-C18:1) (EC 3.1.3.27), no gene assigned.
- H2O + Phosphatidylethanolamine (didodecanoyl, n-C12:0) => 2-Acyl-sn-glycero-3-phosphoethanolamine (n-C12:0) + Dodecanoate (n-C12:0) + H+ in the periplasm. Phospholipase A1 (phosphatidylethanolamine, n-C12:0) (periplasm), encoded by WP_020656809.1.
- H2O + Phosphatidylethanolamine (ditetradecanoyl, n-C14:0) => 2-Acyl-sn-glycero-3-phosphoethanolamine (n-C14:0) + H+ + Tetradecanoate (n-C14:0) in the periplasm. Phospholipase A1 (phosphatidylethanolamine, n-C14:0) (periplasm), encoded by WP_020656809.1.
- H2O + Phosphatidylethanolamine (ditetradec-7-enoyl, n-C14:1) => 2-Acyl-sn-glycero-3-phosphoethanolamine (n-C14:1) + H+ + Tetradecenoate (n-C14:1) in the periplasm. Phospholipase A1 (phosphatidylethanolamine, n-C14:1) (periplasm), encoded by WP_020656809.1.
- H2O + Phosphatidylethanolamine (dihexadecanoyl, n-C16:0) => 2-Acyl-sn-glycero-3-phosphoethanolamine (n-C16:0) + H+ + Hexadecanoate (n-C16:0) in the periplasm. Phospholipase A1 (phosphatidylethanolamine, n-C16:0) (periplasm) (EC 3.1.1.32), encoded by WP_020656809.1.
- H2O + Phosphatidylethanolamine (dihexadec-9enoyl, n-C16:1) => 2-Acyl-sn-glycero-3-phosphoethanolamine (n-C16:1) + H+ + Hexadecenoate (n-C16:1) in the periplasm. Phospholipase A1 (phosphatidylethanolamine, n-C16:1) (periplasm), encoded by WP_020656809.1.
- H2O + Phosphatidylethanolamine (dioctadecanoyl, n-C18:0) => 2-Acyl-sn-glycero-3-phosphoethanolamine (n-C18:0) + H+ + Octadecanoate (n-C18:0) in the periplasm. Phospholipase A1 (phosphatidylethanolamine, n-C18:0) (periplasm) (EC 3.1.1.32), encoded by WP_020656809.1.
- H2O + Phosphatidylethanolamine (dioctadec-11-enoyl, n-C18:1) => 2-Acyl-sn-glycero-3-phosphoethanolamine (n-C18:1) + H+ + Octadecenoate (n-C18:1) in the periplasm. Phospholipase A1 (phosphatidylethanolamine, n-C18:1) (periplasm), encoded by WP_020656809.1.
- H2O + Phosphatidylethanolamine (didodecanoyl, n-C12:0) => 1-Acyl-sn-glycero-3-phosphoethanolamine (n-C12:0) + Dodecanoate (n-C12:0) + H+ in the periplasm. Phospholipase A2 (phosphatidylethanolamine, n-C12:0) (periplasm), encoded by WP_020656809.1.
- 1-Acyl-sn-glycero-3-phosphoethanolamine (n-C12:0) + H2O => Dodecanoate (n-C12:0) + Sn-Glycero-3-phosphoethanolamine + H+ in the periplasm. Lysophospholipase L1 (2-acylglycerophosphoethanolamine, n-C12:0) (periplasm), encoded by WP_026354248.1.
- H2O + Phosphatidylethanolamine (ditetradecanoyl, n-C14:0) => 1-Acyl-sn-glycero-3-phosphoethanolamine (n-C14:0) + H+ + Tetradecanoate (n-C14:0) in the periplasm. Phospholipase A2 (phosphatidylethanolamine, n-C14:0) (periplasm), encoded by WP_020656809.1.
- 1-Acyl-sn-glycero-3-phosphoethanolamine (n-C14:0) + H2O => Sn-Glycero-3-phosphoethanolamine + H+ + Tetradecanoate (n-C14:0) in the periplasm. Lysophospholipase L1 (2-acylglycerophosphoethanolamine, n-C14:0) (periplasm), encoded by WP_026354248.1.
- H2O + Phosphatidylethanolamine (ditetradec-7-enoyl, n-C14:1) => 1-Acyl-sn-glycero-3-phosphoethanolamine (n-C14:1) + H+ + Tetradecenoate (n-C14:1) in the periplasm. Phospholipase A2 (phosphatidylethanolamine, n-C14:1) (periplasm), encoded by WP_020656809.1.
- 1-Acyl-sn-glycero-3-phosphoethanolamine (n-C14:1) + H2O => Sn-Glycero-3-phosphoethanolamine + H+ + Tetradecenoate (n-C14:1) in the periplasm. Lysophospholipase L1 (2-acylglycerophosphoethanolamine, n-C14:1) (periplasm), encoded by WP_026354248.1.
- H2O + Phosphatidylethanolamine (dihexadecanoyl, n-C16:0) => 1-Acyl-sn-glycero-3-phosphoethanolamine (n-C16:0) + H+ + Hexadecanoate (n-C16:0) in the periplasm. Phospholipase A2 (phosphatidylethanolamine, n-C16:0) (periplasm), encoded by WP_020656809.1.
- 1-Acyl-sn-glycero-3-phosphoethanolamine (n-C16:0) + H2O => Sn-Glycero-3-phosphoethanolamine + H+ + Hexadecanoate (n-C16:0) in the periplasm. Lysophospholipase L1 (2-acylglycerophosphoethanolamine, n-C16:0) (periplasm), encoded by WP_026354248.1.
- H2O + Phosphatidylethanolamine (dihexadec-9enoyl, n-C16:1) => 1-Acyl-sn-glycero-3-phosphoethanolamine (n-C16:1) + H+ + Hexadecenoate (n-C16:1) in the periplasm. Phospholipase A2 (phosphatidylethanolamine, n-C16:1) (periplasm), encoded by WP_020656809.1.
- 1-Acyl-sn-glycero-3-phosphoethanolamine (n-C16:1) + H2O => Sn-Glycero-3-phosphoethanolamine + H+ + Hexadecenoate (n-C16:1) in the periplasm. Lysophospholipase L1 (2-acylglycerophosphoethanolamine, n-C16:1) (periplasm), encoded by WP_026354248.1.
- H2O + Phosphatidylethanolamine (dioctadecanoyl, n-C18:0) => 1-Acyl-sn-glycero-3-phosphoethanolamine (n-C18:0) + H+ + Octadecanoate (n-C18:0) in the periplasm. Phospholipase A2 (phosphatidylethanolamine, n-C18:0) (periplasm), encoded by WP_020656809.1.
- 1-Acyl-sn-glycero-3-phosphoethanolamine (n-C18:0) + H2O => Sn-Glycero-3-phosphoethanolamine + H+ + Octadecanoate (n-C18:0) in the periplasm. Lysophospholipase L1 (2-acylglycerophosphoethanolamine, n-C18:0) (periplasm), encoded by WP_026354248.1.
- H2O + Phosphatidylethanolamine (dioctadec-11-enoyl, n-C18:1) => 1-Acyl-sn-glycero-3-phosphoethanolamine (n-C18:1) + H+ + Octadecenoate (n-C18:1) in the periplasm. Phospholipase A2 (phosphatidylethanolamine, n-C18:1) (periplasm), encoded by WP_020656809.1.
- 1-Acyl-sn-glycero-3-phosphoethanolamine (n-C18:1) + H2O => Sn-Glycero-3-phosphoethanolamine + H+ + Octadecenoate (n-C18:1) in the periplasm. Lysophospholipase L1 (2-acylglycerophosphoethanolamine, n-C18:1) (periplasm), encoded by WP_026354248.1.

Subsystem: Glycerophospholipid metabolism